16bestgem Pylaiella littoralis, a genome-scale metabolic model of Pylaiella littoralis: subsystems with one or two reactions (part 2 of 11)

tRNA splicing II
1. splicing endonuclease (3.1.27.9-RXN)
   a polycistronic tRNA precursor → a 5'-half-tRNA molecule with a 2',3'-cyclic phosphate end + a 3'-half-tRNA molecule with a 5'-OH end + a tRNA intron with a 2',3'-cyclic phosphate and a 5'-hydroxyl terminus  (cytosol)
   Genes: (P_littoralis_Contig286_16_2) or (P_littoralis_Contig28_174_1) or (P_littoralis_Contig6_115_2 and P_littoralis_Contig6_117_1) or (P_littoralis_Contig149_24_1) or (P_littoralis_Contig666_40_2) or (P_littoralis_Contig6_115_2)

fructose 2,6-bisphosphate biosynthesis
1. 3.1.3.46-RXN
   H2O + β-D-fructose 2,6-bisphosphate → phosphate + β-D-fructofuranose 6-phosphate  (cytosol)
   Genes: (P_littoralis_Contig1046_23_2) or (P_littoralis_Contig62_153_1) or (P_littoralis_Contig66_66_5) or (P_littoralis_Contig255_19_1) or (P_littoralis_Contig62_153_1 and P_littoralis_Contig66_66_5) or (P_littoralis_Contig125_137_14) or (P_littoralis_Contig276_69_1) or (P_littoralis_Contig249_57_1)
2. ATP:D-fructose-6-phosphate 2-phosphotransferase (6-PHOSPHOFRUCTO-2-KINASE-RXN)
   β-D-fructofuranose 6-phosphate + ATP → H+ + β-D-fructose 2,6-bisphosphate + ADP  (cytosol)
   Genes: (P_littoralis_Contig1046_23_2) or (P_littoralis_Contig62_153_1) or (P_littoralis_Contig255_19_1) or (P_littoralis_Contig66_66_5) or (P_littoralis_Contig62_153_1 and P_littoralis_Contig66_66_5) or (P_littoralis_Contig249_57_1) or (P_littoralis_Contig125_137_14)

2-deoxy-D-glucose 6-phosphate degradation
1. 2-deoxyglucose-6-phosphatase (3.1.3.68-RXN)
   H2O + 2-deoxy-D-glucose 6-phosphate → 2-deoxy-D-glucose + phosphate  (cytosol)
   Genes: (P_littoralis_Contig83_35_1) or (P_littoralis_Contig1057_15_2) or (P_littoralis_Contig81_151_1)

D-myo-inositol-5-phosphate metabolism
1. 1-phosphatidyl-1D-myo-inositol-4,5-bisphosphate inositoltrisphosphohydrolase (3.1.4.11-RXN)
   a 1-phosphatidyl-1D-myo-inositol 4,5-bisphosphate + H2O → a 1,2-diacyl-sn-glycerol + D-myo-inositol (1,4,5)-trisphosphate + H+  (cytosol)
   Genes: (P_littoralis_Contig22_41_6) or (P_littoralis_Contig314_13_1) or (P_littoralis_Contig12_18_2)
2. RXN-10958
   1-phosphatidyl-1D-myo-inositol 3,5-bisphosphate + H2O → a 1-phosphatidyl-1D-myo-inositol 5-phosphate + phosphate  (cytosol)
   Genes: (P_littoralis_Contig64_113_1) or (P_littoralis_Contig46_122_1) or (P_littoralis_Contig507_23_1) or (P_littoralis_Contig314_43_50) or (P_littoralis_Contig110_67_4) or (P_littoralis_Contig688_20_3) or (P_littoralis_Contig44_107_7) or (P_littoralis_Contig315_36_1) or (P_littoralis_Contig299_1_6) or (P_littoralis_Contig537_9_3) or (P_littoralis_Contig6_63_3)

protein N-glycosylation processing phase (plants and animals)
1. Glc3Man9NAc2 oligosaccharide glucosidase (3.2.1.106-RXN)
   H2O + Glc3Man9(GlcNAc)2-[protein] → Glc2Man9(GlcNAc)2-[protein] + β-D-glucopyranose  (cytosol)
   Genes: (P_littoralis_Contig349_45_1) or (P_littoralis_Contig310_77_4) or (P_littoralis_Contig587_45_3)
2. endo-alpha-D-mannosidase (3.2.1.130-RXN)
   GlcMan9(GlcNAc)2-[protein] + H2O → Man8(GlcNAc)2-[protein] (isomer 8A1,2,3B1,2) + D-glucosyl-α(1→3)- α-D-mannose  (cytosol)
   Genes: (P_littoralis_Contig104_54_1) or (P_littoralis_Contig60_169_3) or (P_littoralis_Contig104_54_1 and P_littoralis_Contig60_169_3)

protein N-glycosylation processing phase (yeast)
1. Glc3Man9NAc2 oligosaccharide glucosidase (3.2.1.106-RXN)
   H2O + Glc3Man9(GlcNAc)2-[protein] → Glc2Man9(GlcNAc)2-[protein] + β-D-glucopyranose  (cytosol)
   Genes: (P_littoralis_Contig349_45_1) or (P_littoralis_Contig310_77_4) or (P_littoralis_Contig587_45_3)

chitin degradation II (Vibrio)
1. (1->4)-2-acetamido-2-deoxy-beta-D-glucan glycanohydrolase (3.2.1.14-RXN)
   chitin + H2O → 2 a chitodextrin  (cytosol)
   Genes: (P_littoralis_Contig806_17_2) or (P_littoralis_Contig35_100_3) or (P_littoralis_Contig923_14_1) or (P_littoralis_Contig15_20_1) or (P_littoralis_Contig15_124_1)

chitin degradation III (Serratia)
1. (1->4)-2-acetamido-2-deoxy-beta-D-glucan glycanohydrolase (3.2.1.14-RXN)
   chitin + H2O → 2 a chitodextrin  (cytosol)
   Genes: (P_littoralis_Contig806_17_2) or (P_littoralis_Contig35_100_3) or (P_littoralis_Contig923_14_1) or (P_littoralis_Contig15_20_1) or (P_littoralis_Contig15_124_1)

(1,4)-beta-D-xylan degradation
1. 1,4-beta-D-xylan xylohydrolase (3.2.1.37-RXN)
   a (1->4)-β-D-xylan oligosaccharide + H2O → β-D-xylopyranose  (cytosol)
   Genes: (P_littoralis_Contig1144_3_1 and P_littoralis_Contig1163_1_4 and P_littoralis_Contig1009_8_5 and P_littoralis_Contig221_94_1 and P_littoralis_Contig238_48_1) or (P_littoralis_Contig11_81_2) or (P_littoralis_Contig1_88_1) or (P_littoralis_Contig1059_1_1 and P_littoralis_Contig296_38_1) or (P_littoralis_Contig1_87_1) or (P_littoralis_Contig446_13_1) or (P_littoralis_Contig1144_3_1 and P_littoralis_Contig238_48_1) or (P_littoralis_Contig1163_1_4 and P_littoralis_Contig1009_8_5 and P_littoralis_Contig221_94_1) or (P_littoralis_Contig581_27_1) or (P_littoralis_Contig295_30_11) or (P_littoralis_Contig879_2_20) or (P_littoralis_Contig44_109_2) or (P_littoralis_Contig382_19_4) or (P_littoralis_Contig407_34_2) or (P_littoralis_Contig95_103_7 and P_littoralis_Contig198_49_8 and P_littoralis_Contig1215_9_1) or (P_littoralis_Contig825_33_16 and P_littoralis_Contig151_74_12 and P_littoralis_Contig784_1_2 and P_littoralis_Contig260_2_9 and P_littoralis_Contig34_113_1) or (P_littoralis_Contig353_74_1) or (P_littoralis_Contig561_8_1) or (P_littoralis_Contig119_92_13) or (P_littoralis_Contig531_27_1) or (P_littoralis_Contig221_91_1 and P_littoralis_Contig13_46_1 and P_littoralis_Contig111_33_5 and P_littoralis_Contig581_27_1 and P_littoralis_Contig227_84_1) or (P_littoralis_Contig238_8_2) or (P_littoralis_Contig238_8_2 and P_littoralis_Contig238_9_2) or (P_littoralis_Contig1429_1_16 and P_littoralis_Contig960_7_3 and P_littoralis_Contig1060_4_2 and P_littoralis_Contig1215_9_1 and P_littoralis_Contig590_27_1 and P_littoralis_Contig1190_1_1 and P_littoralis_Contig198_49_8 and P_littoralis_Contig1359_2_1 and P_littoralis_Contig883_11_1 and P_littoralis_Contig1359_1_11 and P_littoralis_Contig390_3_3 and P_littoralis_Contig590_26_1 and P_littoralis_Contig995_3_1 and P_littoralis_Contig353_77_1 and P_littoralis_Contig95_103_7 and P_littoralis_Contig353_76_1 and P_littoralis_Contig911_13_2 and P_littoralis_Contig69_151_1) or (P_littoralis_Contig1089_1_1) or (P_littoralis_Contig1009_8_5) or (P_littoralis_Contig24_2_1) or (P_littoralis_Contig221_94_1) or (P_littoralis_Contig401_77_2) or (P_littoralis_Contig1429_1_16 and P_littoralis_Contig960_7_3 and P_littoralis_Contig1060_4_2 and P_littoralis_Contig1190_1_1 and P_littoralis_Contig1359_2_1 and P_littoralis_Contig390_3_3 and P_littoralis_Contig353_77_1 and P_littoralis_Contig353_76_1 and P_littoralis_Contig911_13_2) or (P_littoralis_Contig778_13_1 and P_littoralis_Contig221_92_1) or (P_littoralis_Contig221_93_1) or (P_littoralis_Contig561_8_1 and P_littoralis_Contig852_7_1) or (P_littoralis_Contig370_21_1) or (P_littoralis_Contig233_47_3) or (P_littoralis_Contig156_129_1) or (P_littoralis_Contig1320_2_1) or (P_littoralis_Contig250_48_1) or (P_littoralis_Contig3_86_1) or (P_littoralis_Contig1350_3_1)

urate conversion to allantoin III
1. 5-Hydroxyisourate amidohydrolase (3.5.2.17-RXN)
   (S)-5-hydroxyisourate + H2O → (S)-2-oxo-4-hydroxy-4-carboxy-5-ureidoimidazoline + H+  (cytosol)
   Genes: (P_littoralis_Contig6_161_6) or (P_littoralis_Contig353_7_1)
2. rxn04456 (RXN-6201)
   H+ + (S)-2-oxo-4-hydroxy-4-carboxy-5-ureidoimidazoline → (S)-(+)-allantoin + CO2  (cytosol)
   Genes: (P_littoralis_Contig6_161_6) or (P_littoralis_Contig353_7_1)

urate conversion to allantoin II
1. 5-Hydroxyisourate amidohydrolase (3.5.2.17-RXN)
   (S)-5-hydroxyisourate + H2O → (S)-2-oxo-4-hydroxy-4-carboxy-5-ureidoimidazoline + H+  (cytosol)
   Genes: (P_littoralis_Contig6_161_6) or (P_littoralis_Contig353_7_1)
2. rxn04456 (RXN-6201)
   H+ + (S)-2-oxo-4-hydroxy-4-carboxy-5-ureidoimidazoline → (S)-(+)-allantoin + CO2  (cytosol)
   Genes: (P_littoralis_Contig6_161_6) or (P_littoralis_Contig353_7_1)

nicotinate degradation III
1. 6-oxo-1,4,5,6-tetrahydronicotinate amidohydrolase (3.5.2.18-RXN)
   6-oxo-1,4,5,6-tetrahydronicotinate + 2 H2O → (S)-2-formylglutarate + ammonium  (cytosol)
   Genes: (P_littoralis_Contig829_28_3) or (P_littoralis_Contig829_25_1) or (P_littoralis_Contig829_25_1 and P_littoralis_Contig829_28_3 and P_littoralis_Contig520_22_1 and P_littoralis_Contig156_27_2 and P_littoralis_Contig436_42_4)

2-aminophenol degradation
1. 2-aminomuconate aminohydrolase (3.5.99.5-RXN)
   H2O + (2Z,4E)-2-aminomuconate → (3E)-2-oxohex-3-enedioate + ammonium  (cytosol)
   Genes: (P_littoralis_Contig464_68_1) or (P_littoralis_Contig324_24_11)

2-amino-3-carboxymuconate semialdehyde degradation to 2-hydroxypentadienoate
1. 2-aminomuconate aminohydrolase (3.5.99.5-RXN)
   H2O + (2Z,4E)-2-aminomuconate → (3E)-2-oxohex-3-enedioate + ammonium  (cytosol)
   Genes: (P_littoralis_Contig464_68_1) or (P_littoralis_Contig324_24_11)

roxarsone degradation I
1. ATPase-coupled arsenite transmembrane transporter (3.6.3.16-RXN)
   ATP [cytosol] + arsenous acid [cytosol] + H2O [cytosol] → ADP [cytosol] + arsenous acid [extracellular] + phosphate [cytosol] + H+ [cytosol]
   Genes: (P_littoralis_Contig717_18_3) or (P_littoralis_Contig138_66_1) or (P_littoralis_Contig200_3_2)

arsenate detoxification II
1. ATPase-coupled arsenite transmembrane transporter (3.6.3.16-RXN)
   ATP [cytosol] + arsenous acid [cytosol] + H2O [cytosol] → ADP [cytosol] + arsenous acid [extracellular] + phosphate [cytosol] + H+ [cytosol]
   Genes: (P_littoralis_Contig717_18_3) or (P_littoralis_Contig138_66_1) or (P_littoralis_Contig200_3_2)

arsenate detoxification III (mycothiol)
1. ATPase-coupled arsenite transmembrane transporter (3.6.3.16-RXN)
   ATP [cytosol] + arsenous acid [cytosol] + H2O [cytosol] → ADP [cytosol] + arsenous acid [extracellular] + phosphate [cytosol] + H+ [cytosol]
   Genes: (P_littoralis_Contig717_18_3) or (P_littoralis_Contig138_66_1) or (P_littoralis_Contig200_3_2)

rosmarinic acid biosynthesis I
1. 4-Coumarate:CoA ligase (AMP-forming) (4-COUMARATE--COA-LIGASE-RXN)
   4-coumarate + CoA + ATP → (E)-4-coumaroyl-CoA + AMP + diphosphate  (cytosol)
   Genes: P_littoralis_Contig235_80_2
2. L-Tyrosine:2-oxoglutarate aminotransferase (TYROSINE-AMINOTRANSFERASE-RXN)
   L-tyrosine + 2-oxoglutarate ⇌ 3-(4-hydroxyphenyl)pyruvate + L-glutamate  (cytosol)
   Genes: (P_littoralis_Contig97_93_2) or (P_littoralis_Contig239_5_1) or (P_littoralis_Contig116_118_4) or (P_littoralis_Contig159_52_1) or (P_littoralis_Contig81_173_1) or (P_littoralis_Contig286_56_1) or (P_littoralis_Contig196_15_1)

curcuminoid biosynthesis
1. 4-Coumarate:CoA ligase (AMP-forming) (4-COUMARATE--COA-LIGASE-RXN)
   4-coumarate + CoA + ATP → (E)-4-coumaroyl-CoA + AMP + diphosphate  (cytosol)
   Genes: P_littoralis_Contig235_80_2

4-coumarate degradation (aerobic)
1. 4-Coumarate:CoA ligase (AMP-forming) (4-COUMARATE--COA-LIGASE-RXN)
   4-coumarate + CoA + ATP → (E)-4-coumaroyl-CoA + AMP + diphosphate  (cytosol)
   Genes: P_littoralis_Contig235_80_2

coumarins biosynthesis (engineered)
1. 4-Coumarate:CoA ligase (AMP-forming) (4-COUMARATE--COA-LIGASE-RXN)
   4-coumarate + CoA + ATP → (E)-4-coumaroyl-CoA + AMP + diphosphate  (cytosol)
   Genes: P_littoralis_Contig235_80_2
2. 3,4-Dihydroxy-trans-cinnamate:CoA ligase (AMP-forming) (RXN-1126)
   trans-caffeate + CoA + ATP → (E)-caffeoyl-CoA + AMP + diphosphate  (cytosol)
   Genes: P_littoralis_Contig235_80_2

6-gingerol analog biosynthesis (engineered)
1. 4-Coumarate:CoA ligase (AMP-forming) (4-COUMARATE--COA-LIGASE-RXN)
   4-coumarate + CoA + ATP → (E)-4-coumaroyl-CoA + AMP + diphosphate  (cytosol)
   Genes: P_littoralis_Contig235_80_2

umbelliferone biosynthesis
1. 4-Coumarate:CoA ligase (AMP-forming) (4-COUMARATE--COA-LIGASE-RXN)
   4-coumarate + CoA + ATP → (E)-4-coumaroyl-CoA + AMP + diphosphate  (cytosol)
   Genes: P_littoralis_Contig235_80_2

avenanthramide biosynthesis
1. 4-Coumarate:CoA ligase (AMP-forming) (4-COUMARATE--COA-LIGASE-RXN)
   4-coumarate + CoA + ATP → (E)-4-coumaroyl-CoA + AMP + diphosphate  (cytosol)
   Genes: P_littoralis_Contig235_80_2

xanthohumol biosynthesis
1. 4-Coumarate:CoA ligase (AMP-forming) (4-COUMARATE--COA-LIGASE-RXN)
   4-coumarate + CoA + ATP → (E)-4-coumaroyl-CoA + AMP + diphosphate  (cytosol)
   Genes: P_littoralis_Contig235_80_2
2. rxn01178 (NARINGENIN-CHALCONE-SYNTHASE-RXN)
   3 H+ + 3 malonyl-CoA + (E)-4-coumaroyl-CoA → naringenin chalcone + 3 CO2 + 4 CoA  (cytosol)
   Genes: (P_littoralis_Contig24_35_2 and P_littoralis_Contig1115_1_2) or (P_littoralis_Contig24_35_2) or (P_littoralis_Contig1115_1_2)

4-coumarate degradation (anaerobic)
1. 4-Coumarate:CoA ligase (AMP-forming) (4-COUMARATE--COA-LIGASE-RXN)
   4-coumarate + CoA + ATP → (E)-4-coumaroyl-CoA + AMP + diphosphate  (cytosol)
   Genes: P_littoralis_Contig235_80_2

phaselate biosynthesis
1. 4-Coumarate:CoA ligase (AMP-forming) (4-COUMARATE--COA-LIGASE-RXN)
   4-coumarate + CoA + ATP → (E)-4-coumaroyl-CoA + AMP + diphosphate  (cytosol)
   Genes: P_littoralis_Contig235_80_2

4-hydroxybenzoate biosynthesis III (plants)
1. 4-Coumarate:CoA ligase (AMP-forming) (4-COUMARATE--COA-LIGASE-RXN)
   4-coumarate + CoA + ATP → (E)-4-coumaroyl-CoA + AMP + diphosphate  (cytosol)
   Genes: P_littoralis_Contig235_80_2

L-tyrosine degradation I
1. L-Tyrosine:2-oxoglutarate aminotransferase (TYROSINE-AMINOTRANSFERASE-RXN)
   L-tyrosine + 2-oxoglutarate ⇌ 3-(4-hydroxyphenyl)pyruvate + L-glutamate  (cytosol)
   Genes: (P_littoralis_Contig97_93_2) or (P_littoralis_Contig239_5_1) or (P_littoralis_Contig116_118_4) or (P_littoralis_Contig159_52_1) or (P_littoralis_Contig81_173_1) or (P_littoralis_Contig286_56_1) or (P_littoralis_Contig196_15_1)
2. 4-Hydroxyphenylpyruvate:oxygen oxidoreductase (4-HYDROXYPHENYLPYRUVATE-DIOXYGENASE-RXN)
   3-(4-hydroxyphenyl)pyruvate + dioxygen → CO2 + homogentisate  (cytosol)
   Genes: (P_littoralis_Contig239_77_1) or (P_littoralis_Contig586_1_1 and P_littoralis_Contig790_11_3) or (P_littoralis_Contig790_11_3) or (P_littoralis_Contig586_1_1) or (P_littoralis_Contig110_49_4)

aminopropanol phosphate biosynthesis I
1. L-threonine-O-3-phosphate carboxy-lyase (4.1.1.81-RXN)
   L-threonine 3-O-phosphate + H+ → (R)-1-amino-2-propanol O-2-phosphate + CO2  (cytosol)
   Genes: P_littoralis_Contig70_67_2

4-hydroxy-4-methyl-L-glutamate biosynthesis
1. 4-hydroxy-4-methyl-2-ketoglutarate aldolase (4.1.3.17-RXN)
   4-hydroxy-4-methyl-2-oxoglutarate ⇌ 2 pyruvate  (cytosol)
   Genes: P_littoralis_Contig187_1_1

alginate degradation
1. alginase (4.2.2.3-RXN)
   alginate → 4-deoxy-α-L-erythro-hex-4-enopyranuronate-β-D-mannuronate  (cytosol)
   Genes: (P_littoralis_Contig9_41_1) or (P_littoralis_Contig201_106_1)

erythro-tetrahydrobiopterin biosynthesis I
1. GTP 7,8-8,9-dihydrolase (GTP-CYCLOHYDRO-I-RXN)
   GTP + H2O → H+ + formate + 7,8-dihydroneopterin 3'-triphosphate  (cytosol)
   Genes: P_littoralis_Contig738_5_1
2. 2-Amino-4-hydroxy-6-(erythro-1,2,3-trihydroxypropyl) (4.2.3.12-RXN)
   7,8-dihydroneopterin 3'-triphosphate → (6R)-6-pyruvoyl-5,6,7,8-tetrahydropterin + triphosphate + H+  (cytosol)
   Genes: P_littoralis_Contig40_134_2

threo-tetrahydrobiopterin biosynthesis
1. GTP 7,8-8,9-dihydrolase (GTP-CYCLOHYDRO-I-RXN)
   GTP + H2O → H+ + formate + 7,8-dihydroneopterin 3'-triphosphate  (cytosol)
   Genes: P_littoralis_Contig738_5_1
2. 2-Amino-4-hydroxy-6-(erythro-1,2,3-trihydroxypropyl) (4.2.3.12-RXN)
   7,8-dihydroneopterin 3'-triphosphate → (6R)-6-pyruvoyl-5,6,7,8-tetrahydropterin + triphosphate + H+  (cytosol)
   Genes: P_littoralis_Contig40_134_2

ent-kaurene biosynthesis I
1. ent-Copalyl-diphosphate diphosphate-lyase (4.2.3.19-RXN)
   (-)-ent-copalyl diphosphate → diphosphate + ent-kaurene  (cytosol)
   Genes: P_littoralis_Contig143_59_2

ethylene biosynthesis I (plants)
1. ATP:L-methione S-adenosyltransferase (S-ADENMETSYN-RXN)
   ATP + L-methionine + H2O → S-adenosyl-L-methionine + phosphate + diphosphate  (cytosol)
   Genes: P_littoralis_Contig558_23_2
2. S-Adenosyl-L-methionine methylthioadenosine-lyase (4.4.1.14-RXN)
   S-adenosyl-L-methionine → H+ + S-methyl-5'-thioadenosine + 1-aminocyclopropane-1-carboxylate  (cytosol)
   Genes: P_littoralis_Contig39_75_3

L-methionine salvage cycle II (plants)
1. S-Adenosyl-L-methionine methylthioadenosine-lyase (4.4.1.14-RXN)
   S-adenosyl-L-methionine → H+ + S-methyl-5'-thioadenosine + 1-aminocyclopropane-1-carboxylate  (cytosol)
   Genes: P_littoralis_Contig39_75_3

S-methyl-5'-thioadenosine degradation II
1. 5'-Methylthioadenosine:orthophosphate (5-METHYLTHIOADENOSINE-PHOSPHORYLASE-RXN)
   S-methyl-5'-thioadenosine + phosphate → adenine + S-methyl-5-thio-α-D-ribose 1-phosphate  (cytosol)
   Genes: P_littoralis_Contig624_35_1

S-methyl-5'-thioadenosine degradation I
1. Methylthioadenosine methylthioribohydrolase (METHYLTHIOADENOSINE-NUCLEOSIDASE-RXN)
   S-methyl-5'-thioadenosine + H2O → 5-(methylsulfanyl)-D-ribose + adenine  (cytosol)
   Genes: P_littoralis_Contig390_17_2
2. ATP:S5-methyl-5-thio-D-ribose 1-phosphotransferase (5-METHYLTHIORIBOSE-KINASE-RXN)
   ATP + 5-(methylsulfanyl)-D-ribose → H+ + ADP + S-methyl-5-thio-α-D-ribose 1-phosphate  (cytosol)
   Genes: P_littoralis_Contig52_104_7

vancomycin resistance II
1. L-2-Amino-3-hydroxypropionic acid racemase (5.1.1.18-RXN)
   L-serine ⇌ D-serine  (cytosol)
   Genes: (P_littoralis_Contig33_80_4) or (P_littoralis_Contig64_51_1 and P_littoralis_Contig458_4_1 and P_littoralis_Contig20_122_3) or (P_littoralis_Contig529_33_1 and P_littoralis_Contig467_23_5)

PWY-8140
1. L-2-Amino-3-hydroxypropionic acid racemase (5.1.1.18-RXN)
   L-serine ⇌ D-serine  (cytosol)
   Genes: (P_littoralis_Contig33_80_4) or (P_littoralis_Contig64_51_1 and P_littoralis_Contig458_4_1 and P_littoralis_Contig20_122_3) or (P_littoralis_Contig529_33_1 and P_littoralis_Contig467_23_5)

S-methyl-5-thio-alpha-D-ribose 1-phosphate degradation III
1. 5-Methylthio-5-deoxy-D-ribose-1-phosphate ketol-isomerase (5.3.1.23-RXN)
   S-methyl-5-thio-α-D-ribose 1-phosphate ⇌ S-methyl-5-thio-D-ribulose 1-phosphate  (cytosol)
   Genes: (P_littoralis_Contig52_104_7) or (P_littoralis_Contig137_5_2)

S-methyl-5-thio-alpha-D-ribose 1-phosphate degradation II
1. 5-Methylthio-5-deoxy-D-ribose-1-phosphate ketol-isomerase (5.3.1.23-RXN)
   S-methyl-5-thio-α-D-ribose 1-phosphate ⇌ S-methyl-5-thio-D-ribulose 1-phosphate  (cytosol)
   Genes: (P_littoralis_Contig52_104_7) or (P_littoralis_Contig137_5_2)

hopanoid biosynthesis (bacteria)
1. squalene mutase (cyclizing) (5.4.99.17-RXN)
   squalene → hop-22(29)-ene  (cytosol)
   Genes: P_littoralis_Contig221_72_1
2. squalene mutase (cyclizing) (RXN-4961)
   squalene + H2O → hopan-22-ol  (cytosol)
   Genes: P_littoralis_Contig221_72_1

diploterol and cycloartenol biosynthesis
1. squalene mutase (cyclizing) (5.4.99.17-RXN)
   squalene → hop-22(29)-ene  (cytosol)
   Genes: P_littoralis_Contig221_72_1
2. squalene mutase (cyclizing) (RXN-4961)
   squalene + H2O → hopan-22-ol  (cytosol)
   Genes: P_littoralis_Contig221_72_1

patulin biosynthesis
1. 6-Methylsalicylate carboxy-lyase (6-METHYLSALICYLATE-DECARBOXYLASE-RXN)
   H+ + 6-methylsalicylate → CO2 + 3-methylphenol  (cytosol)
   Genes: P_littoralis_Contig139_60_8

superpathway of glycolysis and the Entner-Doudoroff pathway
1. D-Glucose-6-phosphate:NADP+ 1-oxoreductase (GLU6PDEHYDROG-RXN)
   D-glucopyranose 6-phosphate + NADP+ → 6-phospho D-glucono-1,5-lactone + NADPH + H+  (cytosol)
   Genes: (P_littoralis_Contig91_155_1) or (P_littoralis_Contig281_27_3) or (P_littoralis_Contig666_45_4) or (P_littoralis_Contig754_21_1)
2. 6-Phospho-D-glucono-1,5-lactone lactonohydrolase (6PGLUCONOLACT-RXN)
   6-phospho D-glucono-1,5-lactone + H2O → H+ + D-gluconate 6-phosphate  (cytosol)
   Genes: (P_littoralis_Contig521_15_5) or (P_littoralis_Contig754_21_1) or (P_littoralis_Contig46_115_1) or (P_littoralis_Contig281_27_3)

8-amino-7-oxononanoate biosynthesis III
1. 6-Carboxyhexanoyl-CoA:L-alanine C-carboxyhexanoyltransferase (7KAPSYN-RXN)
   H+ + pimeloyl-CoA + L-alanine → CO2 + CoA + (8S)-8-amino-7-oxononanoate  (cytosol)
   Genes: (P_littoralis_Contig14_188_3) or (P_littoralis_Contig1027_3_2)

ethanol degradation III
1. Acetaldehyde:NAD+ oxidoreductase (RXN66-3)
   acetaldehyde + H2O + NAD+ → acetate + NADH + 2 H+  (cytosol)
   Genes: (P_littoralis_Contig535_15_1) or (P_littoralis_Contig623_53_1) or (P_littoralis_Contig258_78_1) or (P_littoralis_Contig66_168_3) or (P_littoralis_Contig1583_1_1) or (P_littoralis_Contig594_6_1) or (P_littoralis_Contig623_53_1 and P_littoralis_Contig594_6_1) or (P_littoralis_Contig968_8_1) or (P_littoralis_Contig229_39_2) or (P_littoralis_Contig598_23_2) or (P_littoralis_Contig176_8_3) or (P_littoralis_Contig28_140_3) or (P_littoralis_Contig65_62_3)
2. Acetate:CoA ligase (AMP-forming) (ACETATE--COA-LIGASE-RXN)
   CoA + acetate + ATP ⇌ acetyl-CoA + diphosphate + AMP  (cytosol)
   Genes: (P_littoralis_Contig407_21_4) or (P_littoralis_Contig75_113_1) or (P_littoralis_Contig221_72_1) or (P_littoralis_Contig54_175_1)

PWY-8328
1. Acetate:CoA ligase (AMP-forming) (ACETATE--COA-LIGASE-RXN)
   CoA + acetate + ATP ⇌ acetyl-CoA + diphosphate + AMP  (cytosol)
   Genes: (P_littoralis_Contig407_21_4) or (P_littoralis_Contig75_113_1) or (P_littoralis_Contig221_72_1) or (P_littoralis_Contig54_175_1)

cis-genanyl-CoA degradation
1. Acetate:CoA ligase (AMP-forming) (ACETATE--COA-LIGASE-RXN)
   CoA + acetate + ATP ⇌ acetyl-CoA + diphosphate + AMP  (cytosol)
   Genes: (P_littoralis_Contig407_21_4) or (P_littoralis_Contig75_113_1) or (P_littoralis_Contig221_72_1) or (P_littoralis_Contig54_175_1)

acetate conversion to acetyl-CoA
1. Acetate:CoA ligase (AMP-forming) (ACETATE--COA-LIGASE-RXN)
   CoA + acetate + ATP ⇌ acetyl-CoA + diphosphate + AMP  (cytosol)
   Genes: (P_littoralis_Contig407_21_4) or (P_littoralis_Contig75_113_1) or (P_littoralis_Contig221_72_1) or (P_littoralis_Contig54_175_1)

2-deoxy-D-ribose degradation II
1. Acetoacetate:CoA ligase (AMP-forming) (ACETOACETATE--COA-LIGASE-RXN)
   CoA + acetoacetate + ATP → acetoacetyl-CoA + diphosphate + AMP  (cytosol)
   Genes: P_littoralis_Contig60_26_16
2. acetyl-CoA C-acetyltransferase (ACETYL-COA-ACETYLTRANSFER-RXN)
   2 acetyl-CoA ⇌ acetoacetyl-CoA + CoA  (cytosol)
   Genes: (P_littoralis_Contig209_10_1) or (P_littoralis_Contig153_4_4) or (P_littoralis_Contig308_5_4) or (P_littoralis_Contig71_67_1) or (P_littoralis_Contig1406_5_1) or (P_littoralis_Contig168_84_2) or (P_littoralis_Contig180_116_1)

pyruvate fermentation to (S)-acetoin
1. (S)-2-acetolactate pyruvate-lyase (carboxylating) (ACETOLACTSYN-RXN)
   H+ + 2 pyruvate → CO2 + (S)-2-acetolactate  (cytosol)
   Genes: P_littoralis_Contig172_2_1
2. RXN-6081
   (S)-2-acetolactate + an oxidized electron carrier + H+ → diacetyl + CO2 + a reduced two electron carrier  (cytosol)

pyruvate fermentation to (R)-acetoin I
1. (S)-2-acetolactate pyruvate-lyase (carboxylating) (ACETOLACTSYN-RXN)
   H+ + 2 pyruvate → CO2 + (S)-2-acetolactate  (cytosol)
   Genes: P_littoralis_Contig172_2_1
2. RXN-6081
   (S)-2-acetolactate + an oxidized electron carrier + H+ → diacetyl + CO2 + a reduced two electron carrier  (cytosol)

pyruvate fermentation to (R)-acetoin II
1. (S)-2-acetolactate pyruvate-lyase (carboxylating) (ACETOLACTSYN-RXN)
   H+ + 2 pyruvate → CO2 + (S)-2-acetolactate  (cytosol)
   Genes: P_littoralis_Contig172_2_1

pyruvate fermentation to butanoate
1. acetyl-CoA C-acetyltransferase (ACETYL-COA-ACETYLTRANSFER-RXN)
   2 acetyl-CoA ⇌ acetoacetyl-CoA + CoA  (cytosol)
   Genes: (P_littoralis_Contig209_10_1) or (P_littoralis_Contig153_4_4) or (P_littoralis_Contig308_5_4) or (P_littoralis_Contig71_67_1) or (P_littoralis_Contig1406_5_1) or (P_littoralis_Contig168_84_2) or (P_littoralis_Contig180_116_1)
2. 3-hydroxyacyl-CoA dehydrogenase (RXN-11662)
   (S)-3-hydroxybutanoyl-CoA + NAD+ ⇌ acetoacetyl-CoA + NADH + H+  (cytosol)
   Genes: (P_littoralis_Contig308_5_4) or (P_littoralis_Contig5_172_3) or (P_littoralis_Contig209_10_1) or (P_littoralis_Contig133_62_2) or (P_littoralis_Contig702_24_3) or (P_littoralis_Contig32_173_1) or (P_littoralis_Contig289_44_2) or (P_littoralis_Contig20_203_1) or (P_littoralis_Contig1406_5_1) or (P_littoralis_Contig623_53_1 and P_littoralis_Contig594_6_1)

2-methylpropene degradation
1. acetyl-CoA C-acetyltransferase (ACETYL-COA-ACETYLTRANSFER-RXN)
   2 acetyl-CoA ⇌ acetoacetyl-CoA + CoA  (cytosol)
   Genes: (P_littoralis_Contig209_10_1) or (P_littoralis_Contig153_4_4) or (P_littoralis_Contig308_5_4) or (P_littoralis_Contig71_67_1) or (P_littoralis_Contig1406_5_1) or (P_littoralis_Contig168_84_2) or (P_littoralis_Contig180_116_1)
2. 3-hydroxyacyl-CoA dehydrogenase (RXN-11662)
   (S)-3-hydroxybutanoyl-CoA + NAD+ ⇌ acetoacetyl-CoA + NADH + H+  (cytosol)
   Genes: (P_littoralis_Contig308_5_4) or (P_littoralis_Contig5_172_3) or (P_littoralis_Contig209_10_1) or (P_littoralis_Contig133_62_2) or (P_littoralis_Contig702_24_3) or (P_littoralis_Contig32_173_1) or (P_littoralis_Contig289_44_2) or (P_littoralis_Contig20_203_1) or (P_littoralis_Contig1406_5_1) or (P_littoralis_Contig623_53_1 and P_littoralis_Contig594_6_1)

(R)- and (S)-3-hydroxybutanoate biosynthesis (engineered)
1. acetyl-CoA C-acetyltransferase (ACETYL-COA-ACETYLTRANSFER-RXN)
   2 acetyl-CoA ⇌ acetoacetyl-CoA + CoA  (cytosol)
   Genes: (P_littoralis_Contig209_10_1) or (P_littoralis_Contig153_4_4) or (P_littoralis_Contig308_5_4) or (P_littoralis_Contig71_67_1) or (P_littoralis_Contig1406_5_1) or (P_littoralis_Contig168_84_2) or (P_littoralis_Contig180_116_1)
2. 3-hydroxyacyl-CoA dehydrogenase (RXN-11662)
   (S)-3-hydroxybutanoyl-CoA + NAD+ ⇌ acetoacetyl-CoA + NADH + H+  (cytosol)
   Genes: (P_littoralis_Contig308_5_4) or (P_littoralis_Contig5_172_3) or (P_littoralis_Contig209_10_1) or (P_littoralis_Contig133_62_2) or (P_littoralis_Contig702_24_3) or (P_littoralis_Contig32_173_1) or (P_littoralis_Contig289_44_2) or (P_littoralis_Contig20_203_1) or (P_littoralis_Contig1406_5_1) or (P_littoralis_Contig623_53_1 and P_littoralis_Contig594_6_1)

L-lysine fermentation to acetate and butanoate
1. acetyl-CoA C-acetyltransferase (ACETYL-COA-ACETYLTRANSFER-RXN)
   2 acetyl-CoA ⇌ acetoacetyl-CoA + CoA  (cytosol)
   Genes: (P_littoralis_Contig209_10_1) or (P_littoralis_Contig153_4_4) or (P_littoralis_Contig308_5_4) or (P_littoralis_Contig71_67_1) or (P_littoralis_Contig1406_5_1) or (P_littoralis_Contig168_84_2) or (P_littoralis_Contig180_116_1)
2. Acetyl-CoA:orthophosphate acetyltransferase (PHOSACETYLTRANS-RXN)
   acetyl-CoA + phosphate ⇌ CoA + acetyl phosphate  (cytosol)
   Genes: (P_littoralis_Contig440_52_2) or (P_littoralis_Contig54_129_4)

pyruvate fermentation to butanol I
1. acetyl-CoA C-acetyltransferase (ACETYL-COA-ACETYLTRANSFER-RXN)
   2 acetyl-CoA ⇌ acetoacetyl-CoA + CoA  (cytosol)
   Genes: (P_littoralis_Contig209_10_1) or (P_littoralis_Contig153_4_4) or (P_littoralis_Contig308_5_4) or (P_littoralis_Contig71_67_1) or (P_littoralis_Contig1406_5_1) or (P_littoralis_Contig168_84_2) or (P_littoralis_Contig180_116_1)
2. 3-hydroxyacyl-CoA dehydrogenase (RXN-11662)
   (S)-3-hydroxybutanoyl-CoA + NAD+ ⇌ acetoacetyl-CoA + NADH + H+  (cytosol)
   Genes: (P_littoralis_Contig308_5_4) or (P_littoralis_Contig5_172_3) or (P_littoralis_Contig209_10_1) or (P_littoralis_Contig133_62_2) or (P_littoralis_Contig702_24_3) or (P_littoralis_Contig32_173_1) or (P_littoralis_Contig289_44_2) or (P_littoralis_Contig20_203_1) or (P_littoralis_Contig1406_5_1) or (P_littoralis_Contig623_53_1 and P_littoralis_Contig594_6_1)

isopropanol biosynthesis (engineered)
1. acetyl-CoA C-acetyltransferase (ACETYL-COA-ACETYLTRANSFER-RXN)
   2 acetyl-CoA ⇌ acetoacetyl-CoA + CoA  (cytosol)
   Genes: (P_littoralis_Contig209_10_1) or (P_littoralis_Contig153_4_4) or (P_littoralis_Contig308_5_4) or (P_littoralis_Contig71_67_1) or (P_littoralis_Contig1406_5_1) or (P_littoralis_Contig168_84_2) or (P_littoralis_Contig180_116_1)

crotonate fermentation (to acetate and cyclohexane carboxylate)
1. acetyl-CoA C-acetyltransferase (ACETYL-COA-ACETYLTRANSFER-RXN)
   2 acetyl-CoA ⇌ acetoacetyl-CoA + CoA  (cytosol)
   Genes: (P_littoralis_Contig209_10_1) or (P_littoralis_Contig153_4_4) or (P_littoralis_Contig308_5_4) or (P_littoralis_Contig71_67_1) or (P_littoralis_Contig1406_5_1) or (P_littoralis_Contig168_84_2) or (P_littoralis_Contig180_116_1)
2. 3-hydroxyacyl-CoA dehydrogenase (RXN-11662)
   (S)-3-hydroxybutanoyl-CoA + NAD+ ⇌ acetoacetyl-CoA + NADH + H+  (cytosol)
   Genes: (P_littoralis_Contig308_5_4) or (P_littoralis_Contig5_172_3) or (P_littoralis_Contig209_10_1) or (P_littoralis_Contig133_62_2) or (P_littoralis_Contig702_24_3) or (P_littoralis_Contig32_173_1) or (P_littoralis_Contig289_44_2) or (P_littoralis_Contig20_203_1) or (P_littoralis_Contig1406_5_1) or (P_littoralis_Contig623_53_1 and P_littoralis_Contig594_6_1)

methyl tert-butyl ether degradation
1. acetyl-CoA C-acetyltransferase (ACETYL-COA-ACETYLTRANSFER-RXN)
   2 acetyl-CoA ⇌ acetoacetyl-CoA + CoA  (cytosol)
   Genes: (P_littoralis_Contig209_10_1) or (P_littoralis_Contig153_4_4) or (P_littoralis_Contig308_5_4) or (P_littoralis_Contig71_67_1) or (P_littoralis_Contig1406_5_1) or (P_littoralis_Contig168_84_2) or (P_littoralis_Contig180_116_1)
2. 3-hydroxyacyl-CoA dehydrogenase (RXN-11662)
   (S)-3-hydroxybutanoyl-CoA + NAD+ ⇌ acetoacetyl-CoA + NADH + H+  (cytosol)
   Genes: (P_littoralis_Contig308_5_4) or (P_littoralis_Contig5_172_3) or (P_littoralis_Contig209_10_1) or (P_littoralis_Contig133_62_2) or (P_littoralis_Contig702_24_3) or (P_littoralis_Contig32_173_1) or (P_littoralis_Contig289_44_2) or (P_littoralis_Contig20_203_1) or (P_littoralis_Contig1406_5_1) or (P_littoralis_Contig623_53_1 and P_littoralis_Contig594_6_1)

polyhydroxybutanoate biosynthesis
1. acetyl-CoA C-acetyltransferase (ACETYL-COA-ACETYLTRANSFER-RXN)
   2 acetyl-CoA ⇌ acetoacetyl-CoA + CoA  (cytosol)
   Genes: (P_littoralis_Contig209_10_1) or (P_littoralis_Contig153_4_4) or (P_littoralis_Contig308_5_4) or (P_littoralis_Contig71_67_1) or (P_littoralis_Contig1406_5_1) or (P_littoralis_Contig168_84_2) or (P_littoralis_Contig180_116_1)

pyruvate fermentation to butanol II (engineered)
1. acetyl-CoA C-acetyltransferase (ACETYL-COA-ACETYLTRANSFER-RXN)
   2 acetyl-CoA ⇌ acetoacetyl-CoA + CoA  (cytosol)
   Genes: (P_littoralis_Contig209_10_1) or (P_littoralis_Contig153_4_4) or (P_littoralis_Contig308_5_4) or (P_littoralis_Contig71_67_1) or (P_littoralis_Contig1406_5_1) or (P_littoralis_Contig168_84_2) or (P_littoralis_Contig180_116_1)
2. 3-hydroxyacyl-CoA dehydrogenase (RXN-11662)
   (S)-3-hydroxybutanoyl-CoA + NAD+ ⇌ acetoacetyl-CoA + NADH + H+  (cytosol)
   Genes: (P_littoralis_Contig308_5_4) or (P_littoralis_Contig5_172_3) or (P_littoralis_Contig209_10_1) or (P_littoralis_Contig133_62_2) or (P_littoralis_Contig702_24_3) or (P_littoralis_Contig32_173_1) or (P_littoralis_Contig289_44_2) or (P_littoralis_Contig20_203_1) or (P_littoralis_Contig1406_5_1) or (P_littoralis_Contig623_53_1 and P_littoralis_Contig594_6_1)

pyruvate fermentation to acetone
1. acetyl-CoA C-acetyltransferase (ACETYL-COA-ACETYLTRANSFER-RXN)
   2 acetyl-CoA ⇌ acetoacetyl-CoA + CoA  (cytosol)
   Genes: (P_littoralis_Contig209_10_1) or (P_littoralis_Contig153_4_4) or (P_littoralis_Contig308_5_4) or (P_littoralis_Contig71_67_1) or (P_littoralis_Contig1406_5_1) or (P_littoralis_Contig168_84_2) or (P_littoralis_Contig180_116_1)

ketolysis
1. acetyl-CoA C-acetyltransferase (ACETYL-COA-ACETYLTRANSFER-RXN)
   2 acetyl-CoA ⇌ acetoacetyl-CoA + CoA  (cytosol)
   Genes: (P_littoralis_Contig209_10_1) or (P_littoralis_Contig153_4_4) or (P_littoralis_Contig308_5_4) or (P_littoralis_Contig71_67_1) or (P_littoralis_Contig1406_5_1) or (P_littoralis_Contig168_84_2) or (P_littoralis_Contig180_116_1)

acetoacetate degradation (to acetyl CoA)
1. acetyl-CoA C-acetyltransferase (ACETYL-COA-ACETYLTRANSFER-RXN)
   2 acetyl-CoA ⇌ acetoacetyl-CoA + CoA  (cytosol)
   Genes: (P_littoralis_Contig209_10_1) or (P_littoralis_Contig153_4_4) or (P_littoralis_Contig308_5_4) or (P_littoralis_Contig71_67_1) or (P_littoralis_Contig1406_5_1) or (P_littoralis_Contig168_84_2) or (P_littoralis_Contig180_116_1)

glutaryl-CoA degradation
1. acetyl-CoA C-acetyltransferase (ACETYL-COA-ACETYLTRANSFER-RXN)
   2 acetyl-CoA ⇌ acetoacetyl-CoA + CoA  (cytosol)
   Genes: (P_littoralis_Contig209_10_1) or (P_littoralis_Contig153_4_4) or (P_littoralis_Contig308_5_4) or (P_littoralis_Contig71_67_1) or (P_littoralis_Contig1406_5_1) or (P_littoralis_Contig168_84_2) or (P_littoralis_Contig180_116_1)
2. 3-hydroxyacyl-CoA dehydrogenase (RXN-11662)
   (S)-3-hydroxybutanoyl-CoA + NAD+ ⇌ acetoacetyl-CoA + NADH + H+  (cytosol)
   Genes: (P_littoralis_Contig308_5_4) or (P_littoralis_Contig5_172_3) or (P_littoralis_Contig209_10_1) or (P_littoralis_Contig133_62_2) or (P_littoralis_Contig702_24_3) or (P_littoralis_Contig32_173_1) or (P_littoralis_Contig289_44_2) or (P_littoralis_Contig20_203_1) or (P_littoralis_Contig1406_5_1) or (P_littoralis_Contig623_53_1 and P_littoralis_Contig594_6_1)

pyruvate fermentation to hexanol (engineered)
1. acetyl-CoA C-acetyltransferase (ACETYL-COA-ACETYLTRANSFER-RXN)
   2 acetyl-CoA ⇌ acetoacetyl-CoA + CoA  (cytosol)
   Genes: (P_littoralis_Contig209_10_1) or (P_littoralis_Contig153_4_4) or (P_littoralis_Contig308_5_4) or (P_littoralis_Contig71_67_1) or (P_littoralis_Contig1406_5_1) or (P_littoralis_Contig168_84_2) or (P_littoralis_Contig180_116_1)
2. 3-hydroxyacyl-CoA dehydrogenase (RXN-11662)
   (S)-3-hydroxybutanoyl-CoA + NAD+ ⇌ acetoacetyl-CoA + NADH + H+  (cytosol)
   Genes: (P_littoralis_Contig308_5_4) or (P_littoralis_Contig5_172_3) or (P_littoralis_Contig209_10_1) or (P_littoralis_Contig133_62_2) or (P_littoralis_Contig702_24_3) or (P_littoralis_Contig32_173_1) or (P_littoralis_Contig289_44_2) or (P_littoralis_Contig20_203_1) or (P_littoralis_Contig1406_5_1) or (P_littoralis_Contig623_53_1 and P_littoralis_Contig594_6_1)

jadomycin biosynthesis
1. Acetyl-CoA:carbon-dioxide ligase (ADP-forming) (ACETYL-COA-CARBOXYLTRANSFER-RXN)
   ATP + acetyl-CoA + hydrogencarbonate → ADP + phosphate + malonyl-CoA + H+  (cytosol)
   Genes: (P_littoralis_Contig173_61_1) or (P_littoralis_Contig218_88_1) or (P_littoralis_Contig333_9_1) or (P_littoralis_Contig288_76_2) or (P_littoralis_Contig297_63_5)

fatty acid biosynthesis initiation (type I)
1. Acetyl-CoA:carbon-dioxide ligase (ADP-forming) (ACETYL-COA-CARBOXYLTRANSFER-RXN)
   ATP + acetyl-CoA + hydrogencarbonate → ADP + phosphate + malonyl-CoA + H+  (cytosol)
   Genes: (P_littoralis_Contig173_61_1) or (P_littoralis_Contig218_88_1) or (P_littoralis_Contig333_9_1) or (P_littoralis_Contig288_76_2) or (P_littoralis_Contig297_63_5)

orcinol degradation
1. Acetylpyruvate acetylhydrolase (ACETYLPYRUVATE-HYDROLASE-RXN)
   acetylpyruvate + H2O → pyruvate + acetate + H+  (cytosol)
   Genes: P_littoralis_Contig642_16_1